Wybutosine-tRNA(Phe) biosynthesis in Aphanomyces invadans

Class: tRNA modification. Proteins placed by automatic annotation (unreviewed entries).

Member: tRNA 4-demethylwyosine synthase (AdoMet-dependent) (EC 4.1.3.44). Genes: DYB32_009767 (A0A418AHL0)
  N(1)-methylguanosine(37) in tRNA(Phe) + pyruvate + S-adenosyl-L-methionine = 4-demethylwyosine(37) in tRNA(Phe) + 5'-deoxyadenosine + L-methionine + CO2 + H2O [RHEA:36347]
